Folate Metabolism in Saccharothrix espanaensis DSM 44229 type strain DSM 44229
Subsystem of EMBL GEMs Saccharothrix espanaensis DSM 44229 type strain DSM 44229, a genome-scale metabolic model of Saccharothrix espanaensis DSM 44229 type strain DSM 44229. It holds 13 reactions and 13 genes.
The model file names no subsystems; reactions are grouped by the subsystem or pathway that their identifiers have in BiGG, VMH, KEGG or MetaCyc, so a group may be only a fragment of its pathway.

reaction | equation | compartment | EC | gene rule | PMID
Glycolaldehyde dehydrogenase | Glycolaldehyde + H2O + NAD+ => Glycolate + 2 H+ + NADH | cytosol | 1.2.1.21 | WP_015102231.1 or WP_015102432.1 | -
2-amino-4-hydroxy-6-hydroxymethyldihydropteridine diphosphokinase | ATP + 2 Amino 4 hydroxy 6 hydroxymethyl 7 8 dihydropteridine => AMP + H+ + 2 Amino 4 hydroxy 6 hydroxymethyl 7 8 dihydropteridine diphosphate | cytosol | - | WP_015097799.1 | -
Dihydropteroate synthase | 4-Aminobenzoate + 2 Amino 4 hydroxy 6 hydroxymethyl 7 8 dihydropteridine diphosphate => Dihydropteroate + Diphosphate | cytosol | 2.5.1.15 | WP_015097797.1 or WP_015098306.1 | -
5 formethyltetrahydrofolate cyclo ligase | 5-Formyltetrahydrofolate + ATP => ADP + 5,10-Methenyltetrahydrofolate + Phosphate | cytosol | 6.3.3.2 | WP_015098118.1 | -
Methenyltetrahydrofolate cyclohydrolase | H2O + 5,10-Methenyltetrahydrofolate <=> 10-Formyltetrahydrofolate + H+ | cytosol | 3.5.4.9 | WP_015103328.1 or WP_015105138.1 | -
Formyltetrahydrofolate deformylase | 10-Formyltetrahydrofolate + H2O => Formate + H+ + 5,6,7,8-Tetrahydrofolate | cytosol | 3.5.1.10 | WP_015105453.1 | -
Glycine Cleavage System | Glycine + NAD+ + 5,6,7,8-Tetrahydrofolate => CO2 + 5,10-Methylenetetrahydrofolate + NADH + Ammonium | cytosol | 2.1.2.10 | WP_015103833.1 | -
Methylenetetrahydrofolate dehydrogenase (NADP) | 5,10-Methylenetetrahydrofolate + NADP+ <=> 5,10-Methenyltetrahydrofolate + NADPH | cytosol | 1.5.1.5 | WP_015103328.1 or WP_015105138.1 | -
Tetrahydrofolate aminomethyltransferase | H2O + 5,10-Methenyltetrahydrofolate => 5-Formyltetrahydrofolate + H+ | cytosol | 2.1.2.10 | WP_015101642.1 | -
Methylenetetrahydrofolate dehydrogenase  NAD | 5,10-Methylenetetrahydrofolate + NAD+ => 5,10-Methenyltetrahydrofolate + NADH | cytosol | 1.5.1.15 | WP_015102594.1 or WP_015105138.1 | -
5,10-methylenetetrahydrofolate reductase (NADH) | 2 H+ + 5,10-Methylenetetrahydrofolate + NADH => 5-Methyltetrahydrofolate + NAD+ | cytosol | 1.5.1.20 | WP_015099090.1 | -
5,10-methylenetetrahydrofolate reductase (NADH) | H+ + 5,10-Methylenetetrahydrofolate + NADH => 5-Methyltetrahydrofolate + NAD+ | cytosol | 1.5.1.20 | WP_015099090.1 | -
5 10 methylenetetrahydrofolatereductase  NADPH | 2 H+ + 5,10-Methylenetetrahydrofolate + NADPH => 5-Methyltetrahydrofolate + NADP+ | cytosol | 1.5.1.20 | WP_015099090.1 | -